Taurine and hypotaurine metabolism - Amphimedon queenslandica (sponge)
KEGG pathway aqu00430
Organism: Amphimedon queenslandica (sponge) (Eukaryotes > Animals > other Metazoa > Poriferans)
Genes are placed on KEGG's reference pathway by orthology. The organism may not use every step.
Class: Metabolism > Metabolism of other amino acids

[Reactions]
* L-Cysteine => 3-Sulfino-L-alanine. L-Cysteine + Oxygen <=> 3-Sulfino-L-alanine (R00893, EC 1.13.11.20). Catalysed by cysteine dioxygenase: 100637150.
* L-Cysteate => Taurine. L-Cysteate <=> Taurine + CO2 (R01682, EC 4.1.1.15). Catalysed by glutamate decarboxylase: 109586200.
* Taurine => 5-L-Glutamyl-taurine. (5-L-Glutamyl)-peptide + Taurine <=> Peptide + 5-L-Glutamyl-taurine (R01687, EC 2.3.2.2). Catalysed by gamma-glutamyltranspeptidase / glutathione hydrolase / leukotriene-C4 hydrolase: 100636109, 100640194.
* 3-Sulfino-L-alanine => Hypotaurine. 3-Sulfino-L-alanine <=> Hypotaurine + CO2 (R02466, EC 4.1.1.15). Catalysed by glutamate decarboxylase: 109586200.
* Cysteamine => Hypotaurine. Cysteamine + Oxygen <=> Hypotaurine (R02467, EC 1.13.11.19). Catalysed by cysteamine dioxygenase: 100637030.
